Organism: Panicum hallii
Source: MapMan bin assignment (PLAZA 5.0)

Genes assigned to this bin (2):
- Pahal.1G287300
- Pahal.7G187500

MapMan bin: Protein biosynthesis > ribosome biogenesis > large ribosomal subunit (LSU) > LSU proteome > component RPL6
Identifier: 17.1.2.1.4
Parent bin: Protein biosynthesis > ribosome biogenesis > large ribosomal subunit (LSU) > LSU proteome
